A KEGG organism pathway
Organism: Rathayibacter tanaceti (Prokaryotes > Bacteria > Actinomycetota > Rathayibacter)
Derived from the reference map by orthology, which does not show that the pathway is active here.
Only part of this genome's gene assignments is listed here.

## Reactions
5-Aminopentanoate <=> 5-Oxopentanoate. 5-Aminopentanoate + 2-Oxoglutarate <=> 5-Oxopentanoate + L-Glutamate (R02274, EC 2.6.1.48). Catalysed by 4-aminobutyrate aminotransferase / (S)-3-amino-2-methylpropionate transaminase / 5-aminovalerate transaminase: GSU10_09395, gabT (GSU10_09410).
5-Oxopentanoate <=> Glutarate. 5-Oxopentanoate + NAD+ + H2O <=> Glutarate + NADH + H+ (R02401, EC 1.2.1.20). Catalysed by succinate-semialdehyde dehydrogenase / glutarate-semialdehyde dehydrogenase: GSU10_13380.
Glutaryl-CoA => Crotonoyl-CoA. Glutaryl-CoA + Electron-transferring flavoprotein <=> Crotonoyl-CoA + Reduced electron-transferring flavoprotein + CO2 (R02488, EC 1.3.8.6). Catalysed by glutaryl-CoA dehydrogenase: GSU10_10410.
Acetoacetyl-CoA => Acetyl-CoA. 2 Acetyl-CoA <=> CoA + Acetoacetyl-CoA (R00238, EC 2.3.1.9). Catalysed by acetyl-CoA C-acetyltransferase: GSU10_10825.
Enzyme N6-(dihydrolipoyl)lysine => Enzyme N6-(lipoyl)lysine. Enzyme N6-(dihydrolipoyl)lysine + NAD+ <=> Enzyme N6-(lipoyl)lysine + NADH + H+ (R07618, EC 1.8.1.4). Catalysed by dihydrolipoyl dehydrogenase: lpdA (GSU10_00615), lpdA (GSU10_07700).

Name of this pathway: Lysine degradation - Rathayibacter tanaceti
KEGG pathway rte00310
Class: Metabolism > Amino acid metabolism
